Organism: Rufibacter tibetensis. Proteins placed by automatic annotation (unreviewed entries).

Sub-pathway: FMN from riboflavin (ATP route)
Step 1 of 1: riboflavin kinase (EC 2.7.1.26); FAD synthase (EC 2.7.7.2). Genes: DC20_16810 (A0A0P0CY35)
  riboflavin + ATP = FMN + ADP + H(+) [RHEA:14357]
  FMN + ATP + H(+) = FAD + diphosphate [RHEA:17237]

Pathway: FMN biosynthesis (cofactor biosynthesis) in Rufibacter tibetensis.
